A KEGG organism pathway
Organism: Pseudogemmatithrix spongiicola (Prokaryotes > Bacteria > Gemmatimonadota > Pseudogemmatithrix)
Projected from a reference pathway through KEGG orthologs, so not all of it need apply to this organism.
Only part of this genome's gene assignments is listed here.

Genes:
- rpoN (Strain318_001462): RNA polymerase sigma-54 factor [K03092]

This pathway is Flagellar assembly - Pseudogemmatithrix spongiicola.
KEGG pathway pspc02040
Class: Cellular Processes > Cell motility
